Organism: Caenorhabditis elegans

Inferred computationally, by protein orthology, from the curated human pathway; names of forms and residue numbers follow that pathway's proteins.

Steps (the source gives no order):

Step 1: NRAMP1 transports divalent metal ions across phagosomal membranes of macrophages
Reaction: H+ [phagocytic vesicle lumen] + Divalent metals transported by NRAMP1 [cytosol] -> H+ [cytosol] + Divalent metals transported by NRAMP1 [phagocytic vesicle lumen]
Enzyme or catalyst: Homologues of SLC11A1 [late endosome membrane], metal cation:proton antiporter activity
Where:
  Divalent metals transported by NRAMP1 = any of Zn2+, Fe2+, Mn2+
  Homologues of SLC11A1 = any of smf-2, smf-1, smf-3
Evidence (PubMed): 7980580, 8537108, 11237855
Follows, from another pathway: SLC39A1-4 transports Zn2+ from extracellular region to cytosol; ZIP6 and ZIP14 mediate zinc influx into cells; ZIP7 mediates zinc efflux from the endoplasmic reticulum; ZIP8 mediates zinc influx into cells; SLC11A2 cotransports Fe2+, H+ from extracellular region to cytosol

Step 2: Intraphagosomal pH is lowered to 5 by V-ATPase
Reaction: 3 H+ [cytosol] -> 3 H+ [phagocytic vesicle lumen]
Enzyme or catalyst: V-ATPase [phagocytic vesicle membrane], proton transmembrane transporter activity
Where:
  V-ATPase = complex of ATP6V0, ATP6V1
  ATP6V0 = complex of ATP6V0A, ATP6V0E, vha-4, ATP6V0D, ATP6V0C hexamer
  ATP6V0A = complex of Homologues of ATP6V0A4, Homologues of TCIRG1, unc-32(1-837), Homologues of ATP6V0A2
  Homologues of ATP6V0A4 = any of vha-7, vha-5, vha-6, unc-32(1-840)
  Homologues of TCIRG1 = any of vha-7, vha-5, vha-6, unc-32(1-830)
  Homologues of ATP6V0A2 = any of vha-7, vha-5, vha-6, unc-32(1-856)
  ATP6V0E = complex of vha-17(1-81), vha-17(2-81)
  ATP6V0D = complex of vha-16(1-350), vha-16(1-351)
  ATP6V0C hexamer = complex of 6 Homologues of ATP6V0C
  Homologues of ATP6V0C = any of vha-2
  ATP6V1 = complex of vha-9, vha-8, ATP6V1G dimer, ATP6V1B trimer, vha-15, vha-14, ATP6V1A trimer, vha-11
  ATP6V1G dimer = complex of 2 vha-10
  ATP6V1B trimer = complex of 3 ATP6V1B
  ATP6V1B = any of ATP6V1B1 (vha-12), Homologues of ATP6V1B2
  Homologues of ATP6V1B2 = any of ATP6V1B2 (vha-12), ATP6V1B2 (spe-5)
  ATP6V1A trimer = complex of 3 ATP6V1A (vha-13)
Evidence (PubMed): 17662945

Participating genes (sub-pathways included) (26): mlt-7, pxn-1, pxn-2, skpo-1, skpo-2, skpo-3, smf-1, smf-2, smf-3, spe-5, unc-32, vha-10, vha-11, vha-12, vha-13, vha-14, vha-15, vha-16, vha-17, vha-2, vha-4, vha-5, vha-6, vha-7, vha-8, vha-9

Name of the pathway: ROS and RNS production in phagocytes
Reactome R-CEL-1222556; GO: cell redox homeostasis (GO:0045454)

Parent pathway: Innate Immune System
Child pathways:
- Events associated with phagocytolytic activity of PMN cells

Evidence (PubMed): 7219526, 9200480, 11744729, 23802986, 15365846, 11927658, 21504950, 25884116, 19414314, 17850487, 10922044, 29341828, 21910624, 25885273, 23601165, 15894272, 11970843, 19369951, 27050287, 22194668, 23617726, 15378046, 8790368, 8567729, 18597105, 12061891, 20972370